A KEGG organism pathway
Organism: Frateuria aurantia (Prokaryotes > Bacteria > other Gammaproteobacteria > Frateuria)
Derived from the reference map by orthology, which does not show that the pathway is active here.

Reaction sequence 1:
1) beta-D-Glucose 6-phosphate => D-Glucono-1,5-lactone 6-phosphate. beta-D-Glucose 6-phosphate + NADP+ <=> D-Glucono-1,5-lactone 6-phosphate + NADPH + H+ (R02736, EC 1.1.1.363, 1.1.1.49). Catalysed by glucose-6-phosphate 1-dehydrogenase: Fraau_0020, Fraau_0066. Alternatively: beta-D-Glucose 6-phosphate + NAD+ <=> D-Glucono-1,5-lactone 6-phosphate + NADH + H+ (R10907, EC 1.1.1.363). Catalysed by glucose-6-phosphate 1-dehydrogenase: Fraau_0020, Fraau_0066.
2) D-Glucono-1,5-lactone 6-phosphate => 6-Phospho-D-gluconate. D-Glucono-1,5-lactone 6-phosphate + H2O <=> 6-Phospho-D-gluconate (R02035, EC 3.1.1.31). Catalysed by 6-phosphogluconolactonase: Fraau_0065; 6-phosphogluconolactonase: Fraau_0056.
3) 6-Phospho-D-gluconate => D-Ribulose 5-phosphate. 6-Phospho-D-gluconate + NADP+ <=> D-Ribulose 5-phosphate + CO2 + NADPH + H+ (R01528, EC 1.1.1.44). Catalysed by 6-phosphogluconate dehydrogenase: Fraau_2216. Alternatively: 6-Phospho-D-gluconate + NAD+ <=> D-Ribulose 5-phosphate + CO2 + NADH + H+ (R10221, EC 1.1.1.343). Catalysed by 6-phosphogluconate dehydrogenase: Fraau_2216.
4) D-Ribulose 5-phosphate <=> D-Xylulose 5-phosphate (R01529, EC 5.1.3.1). Catalysed by ribulose-phosphate 3-epimerase: Fraau_2670.
5) From the product of step 3: D-Ribulose 5-phosphate <=> D-Ribose 5-phosphate. D-Ribose 5-phosphate <=> D-Ribulose 5-phosphate (R01056, EC 5.3.1.6). Catalysed by ribose 5-phosphate isomerase A: Fraau_0400.
6) D-Ribose 5-phosphate + D-Xylulose 5-phosphate <=> Sedoheptulose 7-phosphate + D-Glyceraldehyde 3-phosphate. Sedoheptulose 7-phosphate + D-Glyceraldehyde 3-phosphate <=> D-Ribose 5-phosphate + D-Xylulose 5-phosphate (R01641, EC 2.2.1.1). Catalysed by transketolase: Fraau_0399.
7) Sedoheptulose 7-phosphate + D-Glyceraldehyde 3-phosphate <=> D-Erythrose 4-phosphate + D-Fructose 6-phosphate (R08575, EC 2.2.1.2). Catalysed by transaldolase: Fraau_0782.
8) D-Erythrose 4-phosphate + D-Xylulose 5-phosphate <=> D-Fructose 6-phosphate + D-Glyceraldehyde 3-phosphate. D-Fructose 6-phosphate + D-Glyceraldehyde 3-phosphate <=> D-Erythrose 4-phosphate + D-Xylulose 5-phosphate (R01067, EC 2.2.1.1). Catalysed by transketolase: Fraau_0399.
9) D-Fructose 6-phosphate <=> alpha-D-Glucose 6-phosphate. alpha-D-Glucose 6-phosphate <=> D-Fructose 6-phosphate (R13199, EC 5.3.1.9). Catalysed by glucose-6-phosphate isomerase: Fraau_0541, Fraau_0546.
10) alpha-D-Glucose 6-phosphate <=> beta-D-Glucose 6-phosphate (R02739, EC 5.3.1.9). Catalysed by glucose-6-phosphate isomerase: Fraau_0541, Fraau_0546.

Reaction sequence 2:
1) beta-D-Glucose 6-phosphate => D-Glucono-1,5-lactone 6-phosphate. Reaction R02736 (Fraau_0020, Fraau_0066), as in step 1 of reaction sequence 1.
2) D-Glucono-1,5-lactone 6-phosphate => 6-Phospho-D-gluconate. Reaction R02035 (Fraau_0065, Fraau_0056), as in step 2 of reaction sequence 1.
3) 6-Phospho-D-gluconate => 2-Dehydro-3-deoxy-6-phospho-D-gluconate. 6-Phospho-D-gluconate <=> 2-Dehydro-3-deoxy-6-phospho-D-gluconate + H2O (R02036, EC 4.2.1.12). Catalysed by phosphogluconate dehydratase: Fraau_0064.
4) 2-Dehydro-3-deoxy-6-phospho-D-gluconate <=> D-Glyceraldehyde 3-phosphate + Pyruvate (R05605, EC 4.1.2.14). Catalysed by 2-dehydro-3-deoxyphosphogluconate aldolase / (4S)-4-hydroxy-2-oxoglutarate aldolase: Fraau_0063.

Further reactions:
- D-Fructose 1,6-bisphosphate <=> D-Glyceraldehyde 3-phosphate. D-Fructose 1,6-bisphosphate <=> Glycerone phosphate + D-Glyceraldehyde 3-phosphate (R01068, EC 4.1.2.13). Catalysed by fructose-bisphosphate aldolase, class I: Fraau_0396.
- D-Ribose 5-phosphate <=> 5-Phospho-alpha-D-ribose 1-diphosphate. ATP + D-Ribose 5-phosphate <=> AMP + 5-Phospho-alpha-D-ribose 1-diphosphate (R01049, EC 2.7.6.1). Catalysed by ribose-phosphate pyrophosphokinase: Fraau_0601.
- D-Xylulose 5-phosphate => D-Glyceraldehyde 3-phosphate. D-Xylulose 5-phosphate + Orthophosphate <=> Acetyl phosphate + D-Glyceraldehyde 3-phosphate + H2O (R01621, EC 4.1.2.9). Catalysed by xylulose-5-phosphate/fructose-6-phosphate phosphoketolase: Fraau_1428.
- D-Fructose 1,6-bisphosphate => D-Fructose 6-phosphate. D-Fructose 1,6-bisphosphate + H2O <=> D-Fructose 6-phosphate + Orthophosphate (R00762, EC 3.1.3.11). Catalysed by fructose-1,6-bisphosphatase I: Fraau_0024.
- alpha-D-Glucose 6-phosphate <=> beta-D-Fructose 6-phosphate (R02740, EC 5.3.1.9). Catalysed by glucose-6-phosphate isomerase: Fraau_0541, Fraau_0546.
- D-Gluconic acid => 6-Phospho-D-gluconate. ATP + D-Gluconic acid <=> ADP + 6-Phospho-D-gluconate (R01737, EC 2.7.1.12). Catalysed by gluconokinase: Fraau_3092.
- D-Gluconic acid <=> 2-Keto-D-gluconic acid. D-Gluconic acid + NADP+ <=> 2-Keto-D-gluconic acid + NADPH + H+ (R01739, EC 1.1.1.215). Catalysed by glyoxylate/hydroxypyruvate/2-ketogluconate reductase: Fraau_0910.
- D-Gluconic acid => 2-Keto-D-gluconic acid. D-Gluconic acid + FAD <=> 2-Keto-D-gluconic acid + FADH2 (R01741, EC 1.1.99.3). Catalysed by gluconate 2-dehydrogenase alpha chain: Fraau_0058; gluconate 2-dehydrogenase gamma chain: Fraau_0057; gluconate 2-dehydrogenase (acceptor) , cytochrome c subunit: Fraau_0059, Fraau_1226.
- D-Glucose => D-Glucono-1,5-lactone. D-Glucose + Quinone <=> D-Glucono-1,5-lactone + Hydroquinone (R00305, EC 1.1.5.9). Catalysed by glucose dehydrogenase: Fraau_0213, Fraau_0942, Fraau_1851, Fraau_2283.
- D-Glucono-1,5-lactone => D-Gluconic acid. D-Glucono-1,5-lactone + H2O <=> D-Gluconic acid (R01519, EC 3.1.1.17). Catalysed by gluconolactonase: Fraau_2492.
- D-Ribose <=> D-Ribose 5-phosphate. ATP + D-Ribose <=> ADP + D-Ribose 5-phosphate (R01051, EC 2.7.1.15). Catalysed by ribokinase: Fraau_3220.
- alpha-D-Ribose 1-phosphate <=> D-Ribose 5-phosphate (R01057, EC 5.4.2.2). Catalysed by phosphomannomutase / phosphoglucomutase: Fraau_3262.
- Deoxyribose <=> 2-Deoxy-D-ribose 5-phosphate. 2-Deoxy-D-ribose 5-phosphate + ADP <=> Deoxyribose + ATP (R02750, EC 2.7.1.15). Catalysed by ribokinase: Fraau_3220.
- D-Glucose => D-Glucono-1,5-lactone. D-Glucose + Ubiquinone <=> D-Glucono-1,5-lactone + Ubiquinol (R06620, EC 1.1.5.2). Catalysed by quinoprotein glucose dehydrogenase: Fraau_0864, Fraau_2285, Fraau_2287.

Name of this pathway: Pentose phosphate pathway - Frateuria aurantia
KEGG pathway fau00030
Class: Metabolism > Carbohydrate metabolism

Modules complete in this genome:
- Pentose phosphate pathway (Pentose phosphate cycle) (M00004)
- PRPP biosynthesis, ribose-5P => PRPP (M00005)
- Pentose phosphate pathway, oxidative phase, glucose-6P => ribulose-5P (M00006)
- Pentose phosphate pathway, non-oxidative phase, fructose-6P => ribose-5P (M00007)
- Entner-Doudoroff pathway, glucose-6P => glyceraldehyde-3P + pyruvate (M00008)
